Organism: Glycine max
Source: MapMan bin assignment (MapMan store resource 533)

Genes assigned to this bin (4):
LOC100777112 LOC100779163 LOC100803835 LOC100813158

MapMan bin: Protein translocation > mitochondrion > inner mitochondrion membrane TIM translocation system > channel-forming component Tim23
Identifier: 23.2.2.1
Parent bin: Protein translocation > mitochondrion > inner mitochondrion membrane TIM translocation system
